Ascorbate and aldarate metabolism in unclassified Clostridiales 5 (metagenomic species pangenome msp_0319)
Subsystem of Gut microbiome atlas model msp_0319, a genome-scale metabolic model of unclassified Clostridiales 5 (metagenomic species pangenome msp_0319). It holds 3 reactions.
The model file names no subsystems; reactions are grouped by the subsystem or pathway that their identifiers have in BiGG, VMH, KEGG or MetaCyc, so a group may be only a fragment of its pathway.

1. D-Glucuronolactone:NAD+ oxidoreductase (rxn02122), EC 1.2.1.3
   2 H2O + NAD + Glucurone -> NADH + 3 H+ + D-Glucarate  (cytosol)

2. rxn07489, EC 3.1.3.-
   H2O + L-Galactose 1-phosphate -> Phosphate + H+ + L-Galactose  (cytosol)

3. L-ascorbate 6-phosphate lactonase (rxn07492), EC 3.1.1.-
   H2O + L-Ascorbate 6-phosphate -> 3-keto-L-gulonate-6-phosphate  (cytosol)